Organism: Arabidopsis thaliana
Source: MapMan bin assignment (PLAZA 5.0)

Dolichol-phosphate biosynthesis (9):
- AT5G58784 (Undecaprenyl pyrophosphate synthetase family protein)
- AT2G16530 (3-oxo-5-alpha-steroid 4-dehydrogenase family protein)
- cPT4 (Undecaprenyl pyrophosphate synthetase family protein)
- AT3G45040 (phosphatidate cytidylyltransferase family protein)
- cPT6 (Undecaprenyl pyrophosphate synthetase family protein)
- AT1G72590 (3-oxo-5-alpha-steroid 4-dehydrogenase family protein)
- CPT (cis-prenyltransferase)
- LEW1 (Undecaprenyl pyrophosphate synthetase family protein)
- cPT5 (Undecaprenyl pyrophosphate synthetase family protein)

DPMS dolichol-phosphate-mannose synthase complex (3):
DPMS1 DPMS2 DPMS3

Dolichol-phosphate-glucose synthase (1):
AT2G39630

Oligosaccharide precursor assembly (14):
- ALG10 (DIE2/ALG10 family)
- ALG12 (homolog of asparagine-linked glycosylation 12)
- ALG3 (asparagine-linked glycosylation 3)
- AT1G16570 (UDP-Glycosyltransferase superfamily protein)
- AT1G78800 (UDP-Glycosyltransferase superfamily protein)
- AT2G44660 (ALG6, ALG8 glycosyltransferase family)
- AT3G57220 (Glycosyl transferase family 4 protein)
- AT4G16710 (glycosyltransferase family protein 28)
- AT4G18230 (UDP-N-acetylglucosamine transferase subunit ALG14-like protein)
- AT5G07630 (lipid transporter)
- AT5G38460 (ALG6, ALG8 glycosyltransferase family)
- EBS3 (Alg9-like mannosyltransferase family)
- GPT (UDP-glcnac-adolichol phosphate glcnac-1-p-transferase)
- LEW3 (UDP-Glycosyltransferase superfamily protein)

Oligosaccharyl transferase (OST) complex (13):
AT1G11560, AT1G61790, AT1G76400, AT2G01720, AT3G09455, AT3G12587, AT5G02502, ATDAD1, DAD2, DGL1, HAP6, STT3A, STT3B

Complex maturation (14):
- GCS1 (glucosidase 1)
- CGL1 (alpha-1,3-mannosyl-glycoprotein beta-1,2-N-acetylglucosaminyltransferase)
- PSL4 (calmodulin-binding protein)
- XYLT (beta-1,2-xylosyltransferase)
- FUT11 (fucosyltransferase 11)
- GMII (golgi alpha-mannosidase II)
- AT2G05320 (beta-1,2-N-acetylglucosaminyltransferase II)
- AT1G24320 (Six-hairpin glycosidases superfamily protein)
- RSW3 (Glycosyl hydrolases family 31 protein)
- FUT13 (fucosyltransferase 13)
- GALT1 (galactosyltransferase1)
- MNS1 (alpha-mannosidase 1)
- MNS2 (alpha-mannosidase 2)
- FUT12 (fucosyltransferase 12)

Paucimannosidic formation (3):
- HEXO3 (beta-hexosaminidase 3)
- HEXO2 (beta-hexosaminidase 2)
- HEXO1 (beta-hexosaminidase 1)

MapMan bin: Protein modification > glycosylation > N-linked glycosylation
Identifier: 18.1.1
Parent bin: Protein modification > glycosylation
Child terms with annotated genes: Protein modification > glycosylation > N-linked glycosylation > dolichol-phosphate biosynthesis (9); Protein modification > glycosylation > N-linked glycosylation > DPMS dolichol-phosphate-mannose synthase complex (3); Protein modification > glycosylation > N-linked glycosylation > dolichol-phosphate-glucose synthase (ALG5) (1); Protein modification > glycosylation > N-linked glycosylation > dolichol-phosphate-linked oligosaccharide precursor assembly (14); Protein modification > glycosylation > N-linked glycosylation > oligosaccharyl transferase (OST) complex (13); Protein modification > glycosylation > N-linked glycosylation > complex N-glycan maturation (14); Protein modification > glycosylation > N-linked glycosylation > paucimannosidic N-glycan formation (3)
